Organism: Legionella shakespearei DSM 23087. Proteins placed by automatic annotation (unreviewed entries).

Sub-pathway: GMP from XMP (L-Gln route)
Step 1 of 1: GMP synthase (glutamine-hydrolyzing) (EC 6.3.5.2). Genes: guaA (Lsha_0801, A0A0W0Z1X8)
  XMP + L-glutamine + ATP + H2O = GMP + L-glutamate + AMP + diphosphate + 2 H(+) [RHEA:11680]

Pathway: GMP biosynthesis (purine metabolism) in Legionella shakespearei DSM 23087.
